# Lipoic acid metabolism - Coxiella endosymbiont of Amblyomma nuttalli
KEGG pathway ceno00785
Organism: Coxiella endosymbiont of Amblyomma nuttalli (Prokaryotes > Bacteria > other Gammaproteobacteria > Coxiella)
Genes are placed on KEGG's reference pathway by orthology. The organism may not use every step.
Class: Metabolism > Metabolism of cofactors and vitamins

Pyruvate oxidation, pyruvate => acetyl-CoA (module M00307, complete in this genome):
1. Pyruvate + Thiamin diphosphate => 2-(alpha-Hydroxyethyl)thiamine diphosphate. Pyruvate + Thiamin diphosphate <=> 2-(alpha-Hydroxyethyl)thiamine diphosphate + CO2 (R00014, EC 1.2.4.1). Catalysed by pyruvate dehydrogenase E1 component: CEAn_00473.
2. 2-(alpha-Hydroxyethyl)thiamine diphosphate + Enzyme N6-(lipoyl)lysine <=> [Dihydrolipoyllysine-residue acetyltransferase] S-acetyldihydrolipoyllysine + Thiamin diphosphate (R03270, EC 1.2.4.1). Catalysed by pyruvate dehydrogenase E1 component: CEAn_00473.
3. [Dihydrolipoyllysine-residue acetyltransferase] S-acetyldihydrolipoyllysine => Acetyl-CoA + Enzyme N6-(dihydrolipoyl)lysine. Acetyl-CoA + Enzyme N6-(dihydrolipoyl)lysine <=> CoA + [Dihydrolipoyllysine-residue acetyltransferase] S-acetyldihydrolipoyllysine (R02569, EC 2.3.1.12). Catalysed by pyruvate dehydrogenase E2 component (dihydrolipoyllysine-residue acetyltransferase): CEAn_00472.
- Alternative to steps 1-3: Pyruvate => Acetyl-CoA. Pyruvate + CoA + NAD+ <=> Acetyl-CoA + CO2 + NADH + H+ (R00209, EC 1.2.1.104). Catalysed by pyruvate dehydrogenase E1 component: CEAn_00473; dihydrolipoyl dehydrogenase: CEAn_00471; pyruvate dehydrogenase E2 component (dihydrolipoyllysine-residue acetyltransferase): CEAn_00472.
4. Enzyme N6-(dihydrolipoyl)lysine <=> Enzyme N6-(lipoyl)lysine. Enzyme N6-(dihydrolipoyl)lysine + NAD+ <=> Enzyme N6-(lipoyl)lysine + NADH + H+ (R07618, EC 1.8.1.4). Catalysed by dihydrolipoyl dehydrogenase: CEAn_00471.

Lipoic acid biosynthesis, plants and bacteria, octanoyl-ACP => dihydrolipoyl-E2/H (module M00881, complete in this genome):
1. Octanoyl-[acp] => [Lipoyl-carrier protein E2]-N6-octanoyl-L-lysine. Octanoyl-[acp] + Lipoyl-carrier protein E2 <=> [Lipoyl-carrier protein E2]-N6-octanoyl-L-lysine + Acyl-carrier protein (R12427, EC 2.3.1.181). Catalysed by lipoyl(octanoyl) transferase: CEAn_00540.
2. [Lipoyl-carrier protein E2]-N6-octanoyl-L-lysine => Enzyme N6-(dihydrolipoyl)lysine. [Lipoyl-carrier protein E2]-N6-octanoyl-L-lysine + [Fe-S] cluster scaffold protein carrying a [4Fe-4S]2+ cluster + 2 S-Adenosyl-L-methionine + 2 Reduced [2Fe-2S] ferredoxin + 8 H+ <=> Enzyme N6-(dihydrolipoyl)lysine + [Fe-S] cluster scaffold protein + 2 Hydrogen sulfide + 4 Fe2+ + 2 L-Methionine + 2 5'-Deoxyadenosine + 2 Oxidized [2Fe-2S] ferredoxin (R12423, EC 2.8.1.8). Catalysed by lipoyl synthase: CEAn_00541.
3. From the substrate of step 1: Octanoyl-[acp] => [Glycine cleavage system H]-N6-octanoyl-L-lysine. Octanoyl-[acp] + Glycine cleavage system H <=> [Glycine cleavage system H]-N6-octanoyl-L-lysine + Acyl-carrier protein (R12428, EC 2.3.1.181). Catalysed by lipoyl(octanoyl) transferase: CEAn_00540.
4. [Glycine cleavage system H]-N6-octanoyl-L-lysine => Dihydrolipoylprotein. [Glycine cleavage system H]-N6-octanoyl-L-lysine + [Fe-S] cluster scaffold protein carrying a [4Fe-4S]2+ cluster + 2 S-Adenosyl-L-methionine + 2 Reduced [2Fe-2S] ferredoxin + 8 H+ <=> Dihydrolipoylprotein + [Fe-S] cluster scaffold protein + 2 Hydrogen sulfide + 4 Fe2+ + 2 L-Methionine + 2 5'-Deoxyadenosine + 2 Oxidized [2Fe-2S] ferredoxin (R12424, EC 2.8.1.8). Catalysed by lipoyl synthase: CEAn_00541.

Glycine cleavage system (module M00621, complete in this genome):
1. Glycine + Lipoylprotein <=> [Protein]-S8-aminomethyldihydrolipoyllysine + CO2 (R03425, EC 1.4.4.2). Catalysed by glycine cleavage system P protein (glycine dehydrogenase) subunit 1: CEAn_00188; glycine cleavage system P protein (glycine dehydrogenase) subunit 2: CEAn_00189.
2. [Protein]-S8-aminomethyldihydrolipoyllysine + Tetrahydrofolate <=> Dihydrolipoylprotein + 5,10-Methylenetetrahydrofolate + Ammonia (R04125, EC 2.1.2.10). Catalysed by glycine cleavage system T protein (aminomethyltransferase): CEAn_00186.
3. Dihydrolipoylprotein <=> Lipoylprotein. Dihydrolipoylprotein + NAD+ <=> Lipoylprotein + NADH + H+ (R03815, EC 1.8.1.4). Catalysed by dihydrolipoyl dehydrogenase: CEAn_00471.
4. From the substrate of step 2: Glycine + Tetrahydrofolate => Ammonia + 5,10-Methylenetetrahydrofolate. Glycine + Tetrahydrofolate + NAD+ <=> 5,10-Methylenetetrahydrofolate + Ammonia + CO2 + NADH + H+ (R01221, EC 1.4.1.27). Catalysed by glycine cleavage system P protein (glycine dehydrogenase) subunit 1: CEAn_00188; glycine cleavage system P protein (glycine dehydrogenase) subunit 2: CEAn_00189; dihydrolipoyl dehydrogenase: CEAn_00471; glycine cleavage system T protein (aminomethyltransferase): CEAn_00186; glycine cleavage system H protein: CEAn_00187.

Further reactions:
- Links Enzyme N6-(dihydrolipoyl)lysine + 2-Methylpropanoyl-CoA and [Dihydrolipoyllysine-residue (2-methylpropanoyl)transferase] S-(2-methylpropanoyl)dihydrolipoyllysine. 2-Methylpropanoyl-CoA + Enzyme N6-(dihydrolipoyl)lysine <=> CoA + [Dihydrolipoyllysine-residue (2-methylpropanoyl)transferase] S-(2-methylpropanoyl)dihydrolipoyllysine (R02662, EC 2.3.1.168). Catalysed by 2-oxoisovalerate dehydrogenase E2 component (dihydrolipoyl transacylase): CEAn_00672.
- Links Enzyme N6-(dihydrolipoyl)lysine + (S)-2-Methylbutanoyl-CoA and [Dihydrolipoyllysine-residue (2-methylpropanoyl)transferase] S-(2-methylbutanoyl)dihydrolipoyllysine. (S)-2-Methylbutanoyl-CoA + Enzyme N6-(dihydrolipoyl)lysine <=> CoA + [Dihydrolipoyllysine-residue (2-methylpropanoyl)transferase] S-(2-methylbutanoyl)dihydrolipoyllysine (R03174, EC 2.3.1.168). Catalysed by 2-oxoisovalerate dehydrogenase E2 component (dihydrolipoyl transacylase): CEAn_00672.
- Links Enzyme N6-(dihydrolipoyl)lysine + 3-Methylbutanoyl-CoA and [Dihydrolipoyllysine-residue (2-methylpropanoyl)transferase] S-(3-methylbutanoyl)dihydrolipoyllysine. 3-Methylbutanoyl-CoA + Enzyme N6-(dihydrolipoyl)lysine <=> CoA + [Dihydrolipoyllysine-residue (2-methylpropanoyl)transferase] S-(3-methylbutanoyl)dihydrolipoyllysine (R04097, EC 2.3.1.168). Catalysed by 2-oxoisovalerate dehydrogenase E2 component (dihydrolipoyl transacylase): CEAn_00672.
- 2-Oxoglutarate + Thiamin diphosphate => 3-Carboxy-1-hydroxypropyl-ThPP. 2-Oxoglutarate + Thiamin diphosphate <=> 3-Carboxy-1-hydroxypropyl-ThPP + CO2 (R00621, EC 1.2.4.2). Catalysed by 2-oxoglutarate dehydrogenase E1 component: CEAn_00150.
- 3-Carboxy-1-hydroxypropyl-ThPP + Enzyme N6-(lipoyl)lysine <=> [Dihydrolipoyllysine-residue succinyltransferase] S-succinyldihydrolipoyllysine + Thiamin diphosphate (R03316, EC 1.2.4.2). Catalysed by 2-oxoglutarate dehydrogenase E1 component: CEAn_00150.
- Links Thiamin diphosphate + 3-Methyl-2-oxobutanoic acid and 2-Methyl-1-hydroxypropyl-ThPP. 3-Methyl-2-oxobutanoic acid + Thiamin diphosphate <=> 2-Methyl-1-hydroxypropyl-ThPP + CO2 (R07599, EC 1.2.4.4). Catalysed by 2-oxoisovalerate dehydrogenase E1 component subunit alpha: CEAn_00670; 2-oxoisovalerate dehydrogenase E1 component subunit beta: CEAn_00671.
- Links 2-Methyl-1-hydroxypropyl-ThPP + Enzyme N6-(lipoyl)lysine and Thiamin diphosphate + [Dihydrolipoyllysine-residue (2-methylpropanoyl)transferase] S-(2-methylpropanoyl)dihydrolipoyllysine. 2-Methyl-1-hydroxypropyl-ThPP + Enzyme N6-(lipoyl)lysine <=> [Dihydrolipoyllysine-residue (2-methylpropanoyl)transferase] S-(2-methylpropanoyl)dihydrolipoyllysine + Thiamin diphosphate (R07600, EC 1.2.4.4). Catalysed by 2-oxoisovalerate dehydrogenase E1 component subunit alpha: CEAn_00670; 2-oxoisovalerate dehydrogenase E1 component subunit beta: CEAn_00671.
- Links Thiamin diphosphate + 4-Methyl-2-oxopentanoate and 3-Methyl-1-hydroxybutyl-ThPP. 4-Methyl-2-oxopentanoate + Thiamin diphosphate <=> 3-Methyl-1-hydroxybutyl-ThPP + CO2 (R07601, EC 1.2.4.4). Catalysed by 2-oxoisovalerate dehydrogenase E1 component subunit alpha: CEAn_00670; 2-oxoisovalerate dehydrogenase E1 component subunit beta: CEAn_00671.
- Links 3-Methyl-1-hydroxybutyl-ThPP + Enzyme N6-(lipoyl)lysine and Thiamin diphosphate + [Dihydrolipoyllysine-residue (2-methylpropanoyl)transferase] S-(3-methylbutanoyl)dihydrolipoyllysine. 3-Methyl-1-hydroxybutyl-ThPP + Enzyme N6-(lipoyl)lysine <=> [Dihydrolipoyllysine-residue (2-methylpropanoyl)transferase] S-(3-methylbutanoyl)dihydrolipoyllysine + Thiamin diphosphate (R07602, EC 1.2.4.4). Catalysed by 2-oxoisovalerate dehydrogenase E1 component subunit alpha: CEAn_00670; 2-oxoisovalerate dehydrogenase E1 component subunit beta: CEAn_00671.
- Links Thiamin diphosphate + (S)-3-Methyl-2-oxopentanoic acid and 2-Methyl-1-hydroxybutyl-ThPP. (S)-3-Methyl-2-oxopentanoic acid + Thiamin diphosphate <=> 2-Methyl-1-hydroxybutyl-ThPP + CO2 (R07603, EC 1.2.4.4). Catalysed by 2-oxoisovalerate dehydrogenase E1 component subunit alpha: CEAn_00670; 2-oxoisovalerate dehydrogenase E1 component subunit beta: CEAn_00671.
- Links 2-Methyl-1-hydroxybutyl-ThPP + Enzyme N6-(lipoyl)lysine and Thiamin diphosphate + [Dihydrolipoyllysine-residue (2-methylpropanoyl)transferase] S-(2-methylbutanoyl)dihydrolipoyllysine. 2-Methyl-1-hydroxybutyl-ThPP + Enzyme N6-(lipoyl)lysine <=> [Dihydrolipoyllysine-residue (2-methylpropanoyl)transferase] S-(2-methylbutanoyl)dihydrolipoyllysine + Thiamin diphosphate (R07604, EC 1.2.4.4). Catalysed by 2-oxoisovalerate dehydrogenase E1 component subunit alpha: CEAn_00670; 2-oxoisovalerate dehydrogenase E1 component subunit beta: CEAn_00671.
- [Dihydrolipoyllysine-residue succinyltransferase] S-glutaryldihydrolipoyllysine => Enzyme N6-(dihydrolipoyl)lysine + Glutaryl-CoA. Glutaryl-CoA + Enzyme N6-(dihydrolipoyl)lysine <=> CoA + [Dihydrolipoyllysine-residue succinyltransferase] S-glutaryldihydrolipoyllysine (R02571, EC 2.3.1.61). Catalysed by 2-oxoglutarate dehydrogenase E2 component (dihydrolipoamide succinyltransferase): CEAn_00151.
- [Dihydrolipoyllysine-residue succinyltransferase] S-succinyldihydrolipoyllysine => Succinyl-CoA + Enzyme N6-(dihydrolipoyl)lysine. Succinyl-CoA + Enzyme N6-(dihydrolipoyl)lysine <=> CoA + [Dihydrolipoyllysine-residue succinyltransferase] S-succinyldihydrolipoyllysine (R02570, EC 2.3.1.61). Catalysed by 2-oxoglutarate dehydrogenase E2 component (dihydrolipoamide succinyltransferase): CEAn_00151.

Modules complete in this genome:
- Glycine cleavage system (M00621)
- Pyruvate oxidation, pyruvate => acetyl-CoA (M00307)
- Lipoic acid biosynthesis, plants and bacteria, octanoyl-ACP => dihydrolipoyl-E2/H (M00881)
